A KEGG organism pathway
Organism: Sphingopyxis terrae subsp. terrae (Prokaryotes > Bacteria > Alphaproteobacteria > Sphingopyxis)
Projected from a reference pathway through KEGG orthologs, so not all of it need apply to this organism.

Reaction sequence 1:
(1) GTP => (8S)-3',8-Cyclo-7,8-dihydroguanosine 5'-triphosphate. GTP + S-Adenosyl-L-methionine + Reduced acceptor <=> (8S)-3',8-Cyclo-7,8-dihydroguanosine 5'-triphosphate + 5'-Deoxyadenosine + L-Methionine + Acceptor (R09394, EC 4.1.99.22). Catalysed by GTP 3',8-cyclase: AOA14_00335.
(2) (8S)-3',8-Cyclo-7,8-dihydroguanosine 5'-triphosphate => Precursor Z. (8S)-3',8-Cyclo-7,8-dihydroguanosine 5'-triphosphate + H2O <=> Precursor Z + Diphosphate (R11372, EC 4.6.1.17). Catalysed by cyclic pyranopterin monophosphate synthase: moaC (AOA14_13915).
(3) Precursor Z => Molybdopterin. Precursor Z + 2 Thiocarboxy-[sulfur-carrier protein] <=> Molybdopterin + 2 Sulfur-carrier protein (R09395, EC 2.8.1.12). Catalysed by molybdopterin synthase catalytic subunit: AOA14_17270.
(4) Molybdopterin => Adenylated molybdopterin. ATP + Molybdopterin <=> Diphosphate + Adenylated molybdopterin (R09726, EC 2.7.7.75). Catalysed by molybdopterin adenylyltransferase: AOA14_16795.
(5) Adenylated molybdopterin => Molybdoenzyme molybdenum cofactor. Adenylated molybdopterin + Molybdate <=> Molybdoenzyme molybdenum cofactor + AMP + H2O (R09735, EC 2.10.1.1). Catalysed by molybdopterin molybdotransferase: AOA14_13910.

Reaction sequence 2 (genes listed for only part of it):
(1) GTP => Formamidopyrimidine nucleoside triphosphate. GTP + H2O <=> Formamidopyrimidine nucleoside triphosphate (R00428, EC 3.5.4.16). Catalysed by GTP cyclohydrolase IA: AOA14_04645, AOA14_11545, AOA14_11770.
(2) Formamidopyrimidine nucleoside triphosphate => 2,5-Diaminopyrimidine nucleoside triphosphate. Formamidopyrimidine nucleoside triphosphate + H2O <=> 2,5-Diaminopyrimidine nucleoside triphosphate + Formate (R05046, EC 3.5.4.16). Catalysed by GTP cyclohydrolase IA: AOA14_04645, AOA14_11545, AOA14_11770.
(3) 2,5-Diaminopyrimidine nucleoside triphosphate <=> 2,5-Diamino-6-(5'-triphosphoryl-3',4'-trihydroxy-2'-oxopentyl)-amino-4-oxopyrimidine (R05048, EC 3.5.4.16). Catalysed by GTP cyclohydrolase IA: AOA14_04645, AOA14_11545, AOA14_11770.
(4) 2,5-Diamino-6-(5'-triphosphoryl-3',4'-trihydroxy-2'-oxopentyl)-amino-4-oxopyrimidine => 7,8-Dihydroneopterin 3'-triphosphate. 7,8-Dihydroneopterin 3'-triphosphate + H2O <=> 2,5-Diamino-6-(5'-triphosphoryl-3',4'-trihydroxy-2'-oxopentyl)-amino-4-oxopyrimidine (R04639, EC 3.5.4.16). Catalysed by GTP cyclohydrolase IA: AOA14_04645, AOA14_11545, AOA14_11770.
(5) 7,8-Dihydroneopterin 3'-triphosphate => Dihydroneopterin phosphate. Reaction R04638. No gene is listed for this step.
(6) Dihydroneopterin phosphate => 7,8-Dihydroneopterin. Reaction R04621. No gene is listed for this step.
- Alternative to steps 5-6: 7,8-Dihydroneopterin 3'-triphosphate => 7,8-Dihydroneopterin. 7,8-Dihydroneopterin 3'-triphosphate + 3 H2O <=> 7,8-Dihydroneopterin + 3 Orthophosphate (R04620, EC 3.1.3.1). Catalysed by alkaline phosphatase D: AOA14_02480, AOA14_07190, AOA14_08685, AOA14_13725.
(7) 7,8-Dihydroneopterin => 6-(Hydroxymethyl)-7,8-dihydropterin. Reaction R03504. No gene is listed for this step.
(8) 6-(Hydroxymethyl)-7,8-dihydropterin => 6-Hydroxymethyl-7,8-dihydropterin diphosphate. ATP + 6-(Hydroxymethyl)-7,8-dihydropterin <=> AMP + 6-Hydroxymethyl-7,8-dihydropterin diphosphate (R03503, EC 2.7.6.3). Catalysed by 2-amino-4-hydroxy-6-hydroxymethyldihydropteridine diphosphokinase: AOA14_14850.
(9) From the product of step 7: 6-(Hydroxymethyl)-7,8-dihydropterin => Dihydropteroate. 6-(Hydroxymethyl)-7,8-dihydropterin + 4-Aminobenzoate <=> Dihydropteroate + H2O (R03066, EC 2.5.1.15). Catalysed by dihydropteroate synthase: AOA14_14640.
(10) From the product of step 8: 6-Hydroxymethyl-7,8-dihydropterin diphosphate => Dihydropteroate. 6-Hydroxymethyl-7,8-dihydropterin diphosphate + 4-Aminobenzoate <=> Diphosphate + Dihydropteroate (R03067, EC 2.5.1.15). Catalysed by dihydropteroate synthase: AOA14_14640.
(11) Dihydropteroate => Dihydrofolate. ATP + Dihydropteroate + L-Glutamate <=> ADP + Orthophosphate + Dihydrofolate (R02237, EC 6.3.2.12, 6.3.2.17). Catalysed by dihydrofolate synthase / folylpolyglutamate synthase: AOA14_15815.
(12) Dihydrofolate <=> Tetrahydrofolate. Tetrahydrofolate + NAD+ <=> Dihydrofolate + NADH + H+ (R00936, EC 1.5.1.3). Catalysed by dihydrofolate reductase: AOA14_10550. Alternatively: Tetrahydrofolate + NADP+ <=> Dihydrofolate + NADPH + H+ (R00939, EC 1.5.1.3). Catalysed by dihydrofolate reductase: AOA14_10550.

Reaction sequence 3 (genes listed for only part of it):
(1) GTP => Formamidopyrimidine nucleoside triphosphate. Reaction R00428 (AOA14_04645, AOA14_11545, AOA14_11770), as in step 1 of reaction sequence 2.
(2) Formamidopyrimidine nucleoside triphosphate => 2,5-Diaminopyrimidine nucleoside triphosphate. Reaction R05046 (AOA14_04645, AOA14_11545, AOA14_11770), as in step 2 of reaction sequence 2.
(3) 2,5-Diaminopyrimidine nucleoside triphosphate => 2,5-Diamino-6-(5'-triphosphoryl-3',4'-trihydroxy-2'-oxopentyl)-amino-4-oxopyrimidine. Reaction R05048 (AOA14_04645, AOA14_11545, AOA14_11770), as in step 3 of reaction sequence 2.
(4) 2,5-Diamino-6-(5'-triphosphoryl-3',4'-trihydroxy-2'-oxopentyl)-amino-4-oxopyrimidine => 7,8-Dihydroneopterin 3'-triphosphate. Reaction R04639 (AOA14_04645, AOA14_11545, AOA14_11770), as in step 4 of reaction sequence 2.
(5) 7,8-Dihydroneopterin 3'-triphosphate => 6-Carboxy-5,6,7,8-tetrahydropterin. Reaction R09959. No gene is listed for this step.
(6) 6-Carboxy-5,6,7,8-tetrahydropterin => 7-Carboxy-7-carbaguanine. 6-Carboxy-5,6,7,8-tetrahydropterin <=> 7-Carboxy-7-carbaguanine + Ammonia (R10002, EC 4.3.99.3). Catalysed by 7-carboxy-7-deazaguanine synthase: AOA14_17090.
(7) 7-Carboxy-7-carbaguanine => 7-Cyano-7-carbaguanine. 2 ATP + Ammonia + 7-Carboxy-7-carbaguanine <=> 2 AMP + 2 Diphosphate + 7-Cyano-7-carbaguanine (R09978, EC 6.3.4.20). Catalysed by 7-cyano-7-deazaguanine synthase: AOA14_17095.
(8) 7-Cyano-7-carbaguanine => 7-Aminomethyl-7-carbaguanine. 7-Aminomethyl-7-carbaguanine + 2 NADP+ <=> 7-Cyano-7-carbaguanine + 2 NADPH + 2 H+ (R07605, EC 1.7.1.13). Catalysed by 7-cyano-7-deazaguanine reductase: AOA14_08395.

Further reactions:
- GTP => 2,5-Diamino-6-(5-phospho-D-ribosylamino)pyrimidin-4(3H)-one. GTP + 4 H2O <=> Formate + 2,5-Diamino-6-(5-phospho-D-ribosylamino)pyrimidin-4(3H)-one + 2 Orthophosphate (R00425, EC 3.5.4.25). Catalysed by GTP cyclohydrolase II: AOA14_06710; 3,4-dihydroxy 2-butanone 4-phosphate synthase / GTP cyclohydrolase II: AOA14_07125.
- Dihydrofolate <=> Folate. Dihydrofolate + NAD+ <=> Folate + NADH + H+ (R02235, EC 1.5.1.3). Catalysed by dihydrofolate reductase: AOA14_10550.
- Folate => Tetrahydrofolate. Tetrahydrofolate + 2 NAD+ <=> Folate + 2 NADH + 2 H+ (R00937, EC 1.5.1.3). Catalysed by dihydrofolate reductase: AOA14_10550.
- Tetrahydrofolate <=> THF-L-glutamate. ATP + Tetrahydrofolate + L-Glutamate <=> ADP + Orthophosphate + THF-L-glutamate (R00942, EC 6.3.2.17). Catalysed by dihydrofolate synthase / folylpolyglutamate synthase: AOA14_15815.
- Folate => Tetrahydrofolate. Tetrahydrofolate + 2 NADP+ <=> Folate + 2 NADPH + 2 H+ (R00940, EC 1.5.1.3). Catalysed by dihydrofolate reductase: AOA14_10550.
- Dihydrofolate <=> Folate. Dihydrofolate + NADP+ <=> Folate + NADPH + H+ (R02236, EC 1.5.1.3). Catalysed by dihydrofolate reductase: AOA14_10550.
- Tetrahydrobiopterin => 4a-Hydroxytetrahydrobiopterin. L-Phenylalanine + Tetrahydrobiopterin + Oxygen <=> L-Tyrosine + 4a-Hydroxytetrahydrobiopterin (R07211, EC 1.14.16.1). Catalysed by phenylalanine-4-hydroxylase: AOA14_05355.
- 4a-Hydroxytetrahydrobiopterin => Dihydrobiopterin. 4a-Hydroxytetrahydrobiopterin <=> Dihydrobiopterin + H2O (R04734, EC 4.2.1.96). Catalysed by 4a-hydroxytetrahydrobiopterin dehydratase: AOA14_12090.
- 7,8-Dihydrobiopterin => Tetrahydrobiopterin. Tetrahydrobiopterin + NADP+ <=> 7,8-Dihydrobiopterin + NADPH + H+ (R11765, EC 1.5.1.3). Catalysed by dihydrofolate reductase: AOA14_10550.
- Molybdoenzyme molybdenum cofactor => Guanylyl molybdenum cofactor. Molybdoenzyme molybdenum cofactor + GTP <=> Guanylyl molybdenum cofactor + Diphosphate (R11581, EC 2.7.7.77). Catalysed by molybdenum cofactor guanylyltransferase: AOA14_14440.
- Chorismate => 4-Amino-4-deoxychorismate. Chorismate + L-Glutamine <=> 4-Amino-4-deoxychorismate + L-Glutamate (R01716, EC 2.6.1.85). Catalysed by para-aminobenzoate synthetase / 4-amino-4-deoxychorismate lyase: AOA14_05040.
- 4-Amino-4-deoxychorismate => 4-Aminobenzoate. 4-Amino-4-deoxychorismate <=> 4-Aminobenzoate + Pyruvate (R05553, EC 4.1.3.38). Catalysed by para-aminobenzoate synthetase / 4-amino-4-deoxychorismate lyase: AOA14_05040.
- THF-polyglutamate <=> THF-polyglutamate. ATP + THF-polyglutamate(n) + L-Glutamate <=> ADP + Orthophosphate + THF-polyglutamate(n+1) (R04241, EC 6.3.2.17). Catalysed by dihydrofolate synthase / folylpolyglutamate synthase: AOA14_15815.

Other genes on the map:
- [EC:3.1.3.1]

This pathway is Folate biosynthesis - Sphingopyxis terrae subsp. terrae.
KEGG pathway ster00790
Class: Metabolism > Metabolism of cofactors and vitamins

Modules complete in this genome:
- Molybdenum cofactor biosynthesis, GTP => molybdenum cofactor (M00880)
